Cell cycle organisation > organelle division > plastid division > FtsZ prokaryotic-tubulin filaments > component FtsZ1
Selaginella moellendorffii, MapMan bin assignment (PLAZA 5.0)

Identifier: 13.6.1.1.1
Parent bin: Cell cycle organisation > organelle division > plastid division > FtsZ prokaryotic-tubulin filaments

Genes assigned to this bin (1):
- SMO271G0107
